# RNA biosynthesis > RNA polymerase II-dependent transcription > transcription co-activation > MEDIATOR complex > tail module > component MED2/MED29/MED32

Organism: Tripterygium wilfordii
Source: MapMan bin assignment (PLAZA 5.0)

Genes assigned to this bin (2):
- TWI31G0294
- TWI79G0765

Identifier: 15.3.4.4.3.1
Parent bin: RNA biosynthesis > RNA polymerase II-dependent transcription > transcription co-activation > MEDIATOR complex > tail module
